Organism: Schizosaccharomyces pombe

Inferred computationally, by protein orthology, from the curated human pathway; names of forms and residue numbers follow that pathway's proteins.

Steps:

1. ZIP7 mediates zinc efflux from the endoplasmic reticulum
Inputs: Zn2+ [endoplasmic reticulum lumen]
Outputs: Zn2+ [cytosol]
Enzyme or catalyst: SLC39A7 (zip3) [endoplasmic reticulum membrane], zinc ion transmembrane transporter activity
PMID: 14525538
Leads on, in another pathway, to: ZnT1 mediates the efflux of zinc from the cell; ZnT5 transports zinc into the golgi apparatus; ZnT5 transports zinc into secretory granules in pancreatic beta cells

Participating genes (1): zip3

Name of the pathway: Zinc influx into cells by the SLC39 gene family
Reactome R-SPO-442380; GO: zinc ion transmembrane transport (GO:0071577)

Parent pathway: Zinc transporters

PMID: 12748861, 12659941